Lysine degradation in unclassified Ruminococcaceae (metagenomic species pangenome msp_0565)
Subsystem of Gut microbiome atlas model msp_0565, a genome-scale metabolic model of unclassified Ruminococcaceae (metagenomic species pangenome msp_0565). It holds 3 reactions.
The model file names no subsystems; reactions are grouped by the subsystem or pathway that their identifiers have in BiGG, VMH, KEGG or MetaCyc, so a group may be only a fragment of its pathway.

reaction | equation | compartment | EC | gene rule | PMID
rxn00322: L-Lysine carboxy-lyase | L-Lysine + H+ => CO2 + Cadaverine | cytosol | 4.1.1.18 | - | -
rxn02350: 4-Trimethylammoniobutanal:NAD+ 1-oxidoreductase | H2O + NAD + 4-Trimethylammoniobutanal => NADH + 2 H+ + gamma-butyrobetaine | cytosol | 1.2.1.3, 1.2.1.47 | - | -
rxn02351: 5,10-Methylenetetrahydrofolate:glycine hydroxymethyltransferase | Glycine + 4-Trimethylammoniobutanal <=> 3-Hydroxy-N6,N6,N6-trimethyl-L-lysine | cytosol | 2.1.2.1, 4.1.2.- | - | -